# Secondary metabolism > phenolics > p-coumaroyl-CoA biosynthesis > p-coumarate:CoA ligase (4CL)

Organism: Trochodendron aralioides
Source: MapMan bin assignment (PLAZA 5.0)

Genes assigned to this bin (3):
- TAR375G0767
- TAR626G1522
- TAR636G1179

Identifier: 9.2.1.3
Parent bin: Secondary metabolism > phenolics > p-coumaroyl-CoA biosynthesis
